MapMan bin: Photosynthesis > photophosphorylation > cyclic electron flow > PGR5-PGRL1 complex
Species: Chlamydomonas reinhardtii
Database: MapMan bin assignment (PLAZA 5.0)
Identifier: 1.1.6.1
Parent bin: Photosynthesis > photophosphorylation > cyclic electron flow
Child terms with annotated genes: Photosynthesis > photophosphorylation > cyclic electron flow > PGR5-PGRL1 complex > component PGR5 (1); Photosynthesis > photophosphorylation > cyclic electron flow > PGR5-PGRL1 complex > component PGRL1 (1)

Photosynthesis > photophosphorylation > cyclic electron flow > PGR5-PGRL1 complex > component PGR5 (1):
CHLRE_05g242400v5

Photosynthesis > photophosphorylation > cyclic electron flow > PGR5-PGRL1 complex > component PGRL1 (1):
CHLRE_07g340200v5
